One subsystem of EMBL GEMs Limnochorda pilosa HC45, a genome-scale metabolic model of Limnochorda pilosa HC45: 13 reactions and 14 genes.
The model file names no subsystems; reactions are grouped by the subsystem or pathway that their identifiers have in BiGG, VMH, KEGG or MetaCyc, so a group may be only a fragment of its pathway.

reaction | equation | compartment | EC | gene rule | PMID
Phosphoribosylpyrophosphate synthetase | ATP + Alpha-D-Ribose 5-phosphate <-> AMP + H+ + 5-Phospho-alpha-D-ribose 1-diphosphate | cytosol | 2.7.6.1 | WP_068136243.1 or WP_068141083.1 | -
ATP phosphoribosyltransferase | ATP + 5-Phospho-alpha-D-ribose 1-diphosphate -> Diphosphate + 1-(5-Phosphoribosyl)-ATP | cytosol | 2.4.2.17 | WP_068142037.1 | -
Phosphoribosyl-ATP pyrophosphatase | H2O + 1-(5-Phosphoribosyl)-ATP -> H+ + Diphosphate + 1-(5-Phosphoribosyl)-AMP | cytosol | 3.6.1.31 | - | -
Phosphoribosyl-AMP cyclohydrolase | H2O + 1-(5-Phosphoribosyl)-AMP -> 1-(5-Phosphoribosyl)-5-[(5-phosphoribosylamino)methylideneamino]imidazole-4-carboxamide | cytosol | 3.5.4.19 | - | -
1-(5-phosphoribosyl)-5-[(5-phosphoribosylamino)methylideneamino)imidazole-4-carboxamide isomerase | 1-(5-Phosphoribosyl)-5-[(5-phosphoribosylamino)methylideneamino]imidazole-4-carboxamide <-> 5-[(5-phospho-1-deoxyribulos-1-ylamino)methylideneamino]-1-(5-phosphoribosyl)imidazole-4-carboxamide | cytosol | 5.3.1.16 | WP_082726322.1 | -
Imidazole-glycerol-3-phosphate synthase | L-Glutamine + 5-[(5-phospho-1-deoxyribulos-1-ylamino)methylideneamino]-1-(5-phosphoribosyl)imidazole-4-carboxamide -> 5-Amino-1-(5-Phospho-D-ribosyl)imidazole-4-carboxamide + D-erythro-1-(Imidazol-4-yl)glycerol 3-phosphate + L-Glutamate + H+ | cytosol | 4.1.3.- | WP_082726321.1 or WP_082726323.1 or (WP_082726321.1 and WP_082726323.1) | -
Imidazoleglycerol-phosphate dehydratase | D-erythro-1-(Imidazol-4-yl)glycerol 3-phosphate -> H2O + 3-(Imidazol-4-yl)-2-oxopropyl phosphate | cytosol | 4.2.1.19 | WP_082726324.1 | -
Histidinol-phosphate transaminase | L-Glutamate + 3-(Imidazol-4-yl)-2-oxopropyl phosphate -> 2-Oxoglutarate + L-Histidinol phosphate | cytosol | 2.6.1.9 | WP_082726611.1 | -
Histidinol-phosphatase | H2O + L-Histidinol phosphate -> L-Histidinol + Phosphate | cytosol | 3.1.3.15 | WP_068140873.1 or WP_068142079.1 | -
Histidinol dehydrogenase | H2O + L-Histidinol + 2 NAD+ -> 3 H+ + L-Histidine + 2 NADH | cytosol | 1.1.1.23 | WP_082726655.1 | -
Histidase r | L-Histidine -> Ammonium + Urocanate | cytosol | 4.3.1.3 | WP_068133276.1 | -
Urocanase | H2O + Urocanate -> 4-Imidazolone-5-propanoate | cytosol | 4.2.1.49 | WP_068133299.1 | -
Imidazolonepropionase | H2O + 4-Imidazolone-5-propanoate -> H+ + N-Formimidoyl-L-glutamate | cytosol | 3.5.2.7 | WP_082725691.1 | -

Subsystem: Histidine metabolism